# Cdca7
Organism: Rattus norvegicus (translated from human by orthology)
Identifier: Q4KM91
Protein name: Cell division cycle-associated protein 7

Regulation collected from pathway and interaction resources:
- Akt1 (RAC-alpha serine/threonine-protein kinase) inhibits Cdca7 [PhosphoSite, SIGNOR, iPTMnet; PMID 23166294]
- Myc (Myc proto-oncogene protein) activates Cdca7 [SPIKE, Wang; PMID 17093053]
- Signalling regulators without a cited paper, each activates Cdca7: Max [Wang]
- Myc (Myc proto-oncogene protein) induces transcription of Cdca7 [ExTRI, NTNU.Curated, TRRUST, DoRothEA confidence D; PMID 11598121, 15994934, 16580749]
- E2f4 induces transcription of Cdca7 [DoRothEA-A, ENCODE-proximal, ExTRI, HTRIdb, NTNU.Curated, PAZAR, TFactS, DoRothEA confidence A; PMID 16580749, 17531812]
- E2f2 induces transcription of Cdca7 [ARACNe-GTEx, ExTRI, NTNU.Curated, TFactS, DoRothEA confidence A; PMID 16580749]
- Foxp3 regulates transcription of Cdca7 [HTRIdb; PMID 20554955]
- Phosphorylation at Thr166 by Akt1 [SIGNOR; PMID 23166294]